Organism: Tepidibacillus decaturensis. Proteins placed by automatic annotation (unreviewed entries).

Member: glucose-6-phosphate isomerase (EC 5.3.1.9). Genes: pgi (U473_00770, A0A135L161)
  alpha-D-glucose 6-phosphate = beta-D-fructose 6-phosphate [RHEA:11816]
Member: triose-phosphate isomerase (EC 5.3.1.1). Genes: tpiA (U473_10415, A0A135L5W6)
  D-glyceraldehyde 3-phosphate = dihydroxyacetone phosphate [RHEA:18585]
Member: phosphoenolpyruvate carboxykinase (ATP) (EC 4.1.1.49). Genes: pckA (U473_10125, A0A135L5M8)
  oxaloacetate + ATP = phosphoenolpyruvate + ADP + CO2 [RHEA:18617]
Member: L-serine ammonia-lyase (EC 4.3.1.17). Genes: U473_06510 (A0A135L415)
  L-serine = pyruvate + NH4(+) [RHEA:19169]

Pathway: gluconeogenesis (carbohydrate biosynthesis) in Tepidibacillus decaturensis.
